L-threonine biosynthesis in Kocuria rosea subsp. polaris

Class: Amino-acid biosynthesis. Proteins placed by automatic annotation (unreviewed entries).

Sub-pathway: L-threonine from L-aspartate
Step 1 of 5: aspartate kinase (EC 2.7.2.4). Genes: GY22_11805 (A0A0A6VR42)
  L-aspartate + ATP = 4-phospho-L-aspartate + ADP [RHEA:23776]
Step 2 of 5: aspartate-semialdehyde dehydrogenase (EC 1.2.1.11). Genes: GY22_05985 (A0A0A6VT20)
  L-aspartate 4-semialdehyde + phosphate + NADP(+) = 4-phospho-L-aspartate + NADPH + H(+) [RHEA:24284]
Step 3 of 5: homoserine dehydrogenase (EC 1.1.1.3). Genes: GY22_10645 (A0A0A6VSL8)
  L-homoserine + NAD(+) = L-aspartate 4-semialdehyde + NADH + H(+) [RHEA:15757]
  L-homoserine + NADP(+) = L-aspartate 4-semialdehyde + NADPH + H(+) [RHEA:15761]
Step 4 of 5: homoserine kinase (EC 2.7.1.39). Genes: thrB (GY22_10635, A0A0A6VS64)
  L-homoserine + ATP = O-phospho-L-homoserine + ADP + H(+) [RHEA:13985]
Step 5 of 5: threonine synthase (EC 4.2.3.1). Genes: GY22_10640 (A0A0A6VTI9)
  O-phospho-L-homoserine + H2O = L-threonine + phosphate [RHEA:10840]
